Organism: Metapseudomonas lalkuanensis. Proteins placed by automatic annotation (unreviewed entries).

Member: pyruvate, water dikinase (EC 2.7.9.2). Genes: ppsA (FXN65_18205, A0A5J6QM99)
  pyruvate + ATP + H2O = phosphoenolpyruvate + AMP + phosphate + 2 H(+) [RHEA:11364]
Member: glucose-6-phosphate isomerase (EC 5.3.1.9). Genes: pgi (FXN65_23645, A0A5J6QW20)
  alpha-D-glucose 6-phosphate = beta-D-fructose 6-phosphate [RHEA:11816]
Member: triose-phosphate isomerase (EC 5.3.1.1). Genes: tpiA (FXN65_23765, A0A5J6QUE0)
  D-glyceraldehyde 3-phosphate = dihydroxyacetone phosphate [RHEA:18585]
Member: phosphoenolpyruvate carboxykinase (ATP) (EC 4.1.1.49). Genes: pckA (FXN65_26570, A0A5J6QRT1)
  oxaloacetate + ATP = phosphoenolpyruvate + ADP + CO2 [RHEA:18617]

Pathway: gluconeogenesis (carbohydrate biosynthesis) in Metapseudomonas lalkuanensis.
